One subsystem of AGORA2 Emergencia timonensis DSM 101844, a genome-scale metabolic model of Emergencia timonensis DSM 101844, version 2.01: 13 reactions and 25 genes.

reaction | equation | compartment | EC | gene rule | PMID
trans-4-Hydroxy-L-proline 2-epimerase | trans-4-hydroxy-L-proline ⇌ cis-4-Hydroxy-D-proline | cytosol | 5.1.1.8 | BN6539_RS02915 or BN6539_RS06370 or BN6539_RS06425 or BN6539_RS06465 or BN6539_RS03345 | -
agmatinase | agmatinium(2+) + H2O → Putrescine + Urea | cytosol | 3.5.3.11 | speB | -
Arginine deiminase | L-arginine + H2O → L-citrulline + Ammonium | cytosol | 3.5.3.6 | arcA or BN6539_RS08820 or BN6539_RS13905 | -
Carbamate kinase | ATP + CO2 + Ammonium ⇌ ADP + Carbamoyl phosphate + 2 H+ | cytosol | 2.7.2.2 | arcC | -
glutamate 5-kinase | ATP + L-glutamate → ADP + L-Glutamate 5-phosphate | cytosol | 2.7.2.11 | proB | -
Glutamate-5-semialdehyde dehydrogenase, reversible | L-Glutamate 5-phosphate + H+ + NADPH ⇌ L-Glutamate 5-semialdehyde + NADP+ + phosphate | cytosol | 1.2.1.41 | BN6539_RS13540 | -
N-Methylimidazolidine-2,4-dione amidohydrolase (ATP-hydrolysing) | ATP + 2 H2O + N-Methylhydantoin ⇌ ADP + 2 H+ + N-Carbamoylsarcosine + phosphate | cytosol | - | BN6539_RS05670 or BN6539_RS05675 | -
methylthioadenosine nucleosidase | 5-Methylthioadenosine + H2O → 5-Methylthio-D-ribose + Adenine | cytosol | 3.2.2.16 | (BN6539_RS06985 or BN6539_RS05940) and (BN6539_RS05940 or BN6539_RS06985) | -
5-Methylthioribose-1-Phosphate Isomerase | 5-Methylthio-5-deoxy-D-ribose 1-phosphate ⇌ 5-Methylthio-5-deoxy-D-ribulose 1-phosphate | cytosol | 5.3.1.23 | mtnA | -
ornithine cyclodeaminase | Ornithine → Ammonium + L-proline | cytosol | 4.3.1.12 | BN6539_RS02605 or BN6539_RS08805 or BN6539_RS17720 or BN6539_RS08595 or BN6539_RS16425 or BN6539_RS17430 | -
L-ProlineNADP+ 5-oxidoreductase | NADP+ + L-proline ⇌ 1-Pyrroline-5-carboxylate + 2 H+ + NADPH | cytosol | 1.5.1.2 | proC or proC or proC or proC or proC | -
L-ProlineNAD+ 5-Oxidoreductase | NAD+ + L-proline → 1-Pyrroline-5-carboxylate + 2 H+ + NADH | cytosol | 1.5.1.2, 1.5.99.8 | proC or proC or proC or proC or proC | -
proline racemase | L-proline ⇌ D-proline | cytosol | 5.1.1.4 | BN6539_RS17425 | -

Genes: BN6539_RS02915, BN6539_RS06370, BN6539_RS06425, BN6539_RS06465, BN6539_RS03345, speB, arcA, BN6539_RS08820, BN6539_RS13905, arcC, BN6539_RS13540, proB, BN6539_RS05670, BN6539_RS05675, BN6539_RS06985, BN6539_RS05940, mtnA, BN6539_RS02605, BN6539_RS08805, BN6539_RS17720, BN6539_RS08595, BN6539_RS16425, BN6539_RS17430, proC, BN6539_RS17425

Subsystem: Arginine and proline metabolism